Organism: Shewanella baltica OS155. Proteins placed by automatic annotation (unreviewed entries).

Sub-pathway: CoA from (R)-pantothenate
Step 3 of 5: phosphopantothenoylcysteine decarboxylase (EC 4.1.1.36); phosphopantothenate--cysteine ligase (CTP) (EC 6.3.2.5). Genes: coaBC (Sbal_0376, A3CZJ5)
  N-[(R)-4-phosphopantothenoyl]-L-cysteine + H(+) = (R)-4'-phosphopantetheine + CO2 [RHEA:16793]
  (R)-4'-phosphopantothenate + L-cysteine + CTP = N-[(R)-4-phosphopantothenoyl]-L-cysteine + CMP + diphosphate + H(+) [RHEA:19397]
Step 5 of 5: dephospho-CoA kinase (EC 2.7.1.24). Genes: coaE (Sbal_3922, A3D9H9)
  3'-dephospho-CoA + ATP = ADP + CoA + H(+) [RHEA:18245]

Pathway: coenzyme A biosynthesis (cofactor biosynthesis) in Shewanella baltica OS155.
